# Mtmr10
Organism: Mus musculus (translated from human by orthology)
Evidence: text mining, prediction, high-throughput screens or automatic expansion of pathway diagrams; not curated as such by hand
Identifier: Q7TPM9
Protein name: Myotubularin-related protein 10

Text-mined or predicted regulation:
Transcription factors without a cited paper, each regulates transcription of Mtmr10: E2f4, Hnf4a, Spi1 [PAZAR, DoRothEA confidence D]